Organism: Nitratifractor salsuginis DSM 16511, genome GCF_000186245.1 (Campylobacterota); 9 of 9 orthologous groups of one pathway present.

- LpxA, Acyl-[acyl carrier protein]--UDP-N-acetylglucosamine O-acyltransferase (COG1043; EC 2.3.1.129): NITSA_RS06175 (WP_013554162.1, 262 aa)
- LpxC, UDP-3-O-acyl-N-acetylglucosamine deacetylase (COG0774; EC 3.5.1.108): NITSA_RS09575 (WP_013554830.1, 294 aa)
- LpxD, UDP-3-O-[3-hydroxymyristoyl] glucosamine N-acyltransferase (COG1044; EC 2.3.1.191): NITSA_RS02445 (WP_013553445.1, 320 aa)
- LpxB, Lipid A disaccharide synthetase (COG0763; EC 2.4.1.182): NITSA_RS05465 (WP_013554022.1, 369 aa)
- LpxK, Tetraacyldisaccharide-1-P 4'-kinase (Lipid A 4'-kinase) (COG1663; EC 2.7.1.130): NITSA_RS02025 (WP_013553362.1, 312 aa)
- KdsA, 3-deoxy-D-manno-octulosonic acid (KDO) 8-phosphate synthase (COG2877; EC 2.5.1.55): NITSA_RS03310 (WP_013553614.1, 266 aa)
- KdsB, CMP-2-keto-3-deoxyoctulosonic acid synthetase (COG1212; EC 2.7.7.38): NITSA_RS03660 (WP_013553682.1, 239 aa)
- KdtA, 3-deoxy-D-manno-octulosonic-acid transferase (COG1519; EC 2.4.99.12;EC 2.4.99.13): NITSA_RS03555 (WP_013553661.1, 388 aa)
- LpxP, Palmitoleoyl-ACP: Kdo2-lipid-IV acyltransferase (COG1560; EC 2.3.1.242): NITSA_RS07050 (WP_169308535.1, 309 aa), NITSA_RS08535 (WP_013554615.1, 299 aa)

Pathway or system: Lipid A biosynthesis.
